L-arginine degradation via AST pathway in Kangiella profundi

Class: Amino-acid degradation. Proteins placed by automatic annotation (unreviewed entries).

Sub-pathway: L-glutamate and succinate from L-arginine
Step 2 of 5: N-succinylarginine dihydrolase (EC 3.5.3.23). Genes: astB (CW740_03580, A0A2K9A3C7)
  N(2)-succinyl-L-arginine + 2 H2O + 2 H(+) = N(2)-succinyl-L-ornithine + 2 NH4(+) + CO2 [RHEA:19533]
Step 4 of 5: succinylglutamate-semialdehyde dehydrogenase (EC 1.2.1.71). Genes: astD (CW740_03585, A0A2K9ADA6)
  N-succinyl-L-glutamate 5-semialdehyde + NAD(+) + H2O = N-succinyl-L-glutamate + NADH + 2 H(+) [RHEA:10812]
Step 5 of 5: succinylglutamate desuccinylase (EC 3.5.1.96). Genes: astE (CW740_06605, A0A2K9AEX3)
  N-succinyl-L-glutamate + H2O = L-glutamate + succinate [RHEA:15169]
